Coenzyme metabolism > chlorophyll metabolism > chlorophyll biosynthesis > Mg-protoporphyrin IX monomethylester cyclase complex
Lonicera japonica, MapMan bin assignment (PLAZA 5.0)

Identifier: 7.13.1.3
Parent bin: Coenzyme metabolism > chlorophyll metabolism > chlorophyll biosynthesis
Child terms with annotated genes: Coenzyme metabolism > chlorophyll metabolism > chlorophyll biosynthesis > Mg-protoporphyrin IX monomethylester cyclase complex > catalytic component CRD1 (1); Coenzyme metabolism > chlorophyll metabolism > chlorophyll biosynthesis > Mg-protoporphyrin IX monomethylester cyclase complex > scaffolding component LCAA (1)

Coenzyme metabolism > chlorophyll metabolism > chlorophyll biosynthesis > Mg-protoporphyrin IX monomethylester cyclase complex > catalytic component CRD1 (1):
- Lj1A1078T64

Coenzyme metabolism > chlorophyll metabolism > chlorophyll biosynthesis > Mg-protoporphyrin IX monomethylester cyclase complex > scaffolding component LCAA (1):
Lj1C109T5
